# Chromatin organisation > post-translational histone modification > histone acetylation > NuA4 histone acetyltransferase complex > TINTIN module > component EAF7

Organism: Brassica oleracea
Source: MapMan bin assignment (PLAZA 5.0)

Genes assigned to this bin (2):
- BolC7t42457H
- BolC5t31187H

Identifier: 12.3.1.1.3.1
Parent bin: Chromatin organisation > post-translational histone modification > histone acetylation > NuA4 histone acetyltransferase complex > TINTIN module
